A KEGG organism pathway
Organism: Aeromicrobium duanguangcaii (Prokaryotes > Bacteria > Actinomycetota > Aeromicrobium)
Genes are placed on KEGG's reference pathway by orthology. The organism may not use every step.
Only part of this genome's gene assignments is listed here.

Reaction sequence 1 (genes listed for only part of it):
(1) L-Methionine => S-Adenosyl-L-methionine. Orthophosphate + Diphosphate + S-Adenosyl-L-methionine <=> ATP + L-Methionine + H2O (R00177, EC 2.5.1.6). Catalysed by S-adenosylmethionine synthetase: metK (NP095_07340).
(2) S-Adenosyl-L-methionine => S-Adenosyl-L-homocysteine. Reaction R04858.
(3) S-Adenosyl-L-homocysteine => L-Homocysteine. S-Adenosyl-L-homocysteine + H2O <=> Adenosine + L-Homocysteine (R00192, EC 3.13.2.1). Catalysed by adenosylhomocysteinase: ahcY (NP095_04270).
(4) L-Serine + L-Homocysteine => L-Cystathionine. Reaction R01290.

Further reactions:
  5-Methyltetrahydrofolate <=> Tetrahydrofolate. 5-Methyltetrahydrofolate + L-Homocysteine <=> Tetrahydrofolate + L-Methionine (R00946, EC 2.1.1.13). Catalysed by 5-methyltetrahydrofolate--homocysteine methyltransferase: metH (NP095_08440).
  Tetrahydrofolate <=> 5,10-Methylenetetrahydrofolate. [Protein]-S8-aminomethyldihydrolipoyllysine + Tetrahydrofolate <=> Dihydrolipoylprotein + 5,10-Methylenetetrahydrofolate + Ammonia (R04125, EC 2.1.2.10). Catalysed by glycine cleavage system T protein (aminomethyltransferase): gcvT (NP095_05760).
  5,10-Methylenetetrahydrofolate => 5-Methyltetrahydrofolate. 5-Methyltetrahydrofolate + NAD+ <=> 5,10-Methylenetetrahydrofolate + NADH + H+ (R07168, EC 1.5.1.54). Catalysed by methylenetetrahydrofolate reductase (NADH): metF (NP095_05940).
  5,10-Methenyltetrahydrofolate => Folinic acid. Folinic acid <=> 5,10-Methenyltetrahydrofolate + H2O (R02300, EC 2.1.2.10). Catalysed by glycine cleavage system T protein (aminomethyltransferase): gcvT.
  5,10-Methenyltetrahydrofolate => Tetrahydrofolate. 5'-Phosphoribosylglycinamide + 5,10-Methenyltetrahydrofolate + H2O <=> 5'-Phosphoribosyl-N-formylglycinamide + Tetrahydrofolate (R04326, EC 2.1.2.2). Catalysed by phosphoribosylglycinamide formyltransferase 1: purN (NP095_12870).
  10-Formyltetrahydrofolate => Tetrahydrofolate. 10-Formyltetrahydrofolate + H2O <=> Formate + Tetrahydrofolate (R00944, EC 3.5.1.10). Catalysed by formyltetrahydrofolate deformylase: purU (NP095_13195).
  10-Formyltetrahydrofolate <=> Tetrahydrofolate. 10-Formyltetrahydrofolate + 5'-Phosphoribosylglycinamide <=> Tetrahydrofolate + 5'-Phosphoribosyl-N-formylglycinamide (R04325, EC 2.1.2.2). Catalysed by phosphoribosylglycinamide formyltransferase 1: purN.
  10-Formyltetrahydrofolate <=> Tetrahydrofolate. 10-Formyltetrahydrofolate + 1-(5'-Phosphoribosyl)-5-amino-4-imidazolecarboxamide <=> Tetrahydrofolate + 1-(5'-Phosphoribosyl)-5-formamido-4-imidazolecarboxamide (R04560, EC 2.1.2.3). Catalysed by phosphoribosylaminoimidazolecarboxamide formyltransferase / IMP cyclohydrolase: purH (NP095_12875).
  L-Homocysteine => L-Methionine. S-Methyl-L-methionine + L-Homocysteine <=> 2 L-Methionine (R11063, EC 2.1.1.10). Catalysed by homocysteine S-methyltransferase: mmuM (NP095_13755).

Other genes on the map:
  gcvP (NP095_08020): glycine cleavage system P protein (glycine dehydrogenase) [K00281; EC 1.4.4.2]
  lpdA (NP095_05740): dihydrolipoyl dehydrogenase [K00382; EC 1.8.1.4]
  gcvH (NP095_07995): glycine cleavage system H protein [K02437]

Name of this pathway: One carbon pool by folate - Aeromicrobium duanguangcaii
KEGG pathway adb00670
Class: Metabolism > Metabolism of cofactors and vitamins

Modules complete in this genome:
  Glycine cleavage system (M00621)
